Formaldehyde assimilation via RuMP pathway in Sphingobacterium haloxyli

Class: One-carbon metabolism. Proteins placed by automatic annotation (unreviewed entries).

Sub-pathway: D-fructose 6-phosphate from D-ribulose 5-phosphate and formaldehyde
Step 1 of 2: 3-hexulose-6-phosphate synthase (EC 4.1.2.43). Genes: hxlA (C5745_04895, A0A2S9J6Z5)
  D-ribulose 5-phosphate + formaldehyde = D-arabino-hex-3-ulose 6-phosphate [RHEA:25201]
